Organism: Coffea canephora
Source: MapMan bin assignment (PLAZA 5.0)

Genes assigned to this bin (2):
- Cc02_g20600
- Cc07_g07860

MapMan bin: Coenzyme metabolism > iron-sulfur cluster assembly machinery > mitochondrial ISC system > transfer phase > chaperone (HSCA)
Identifier: 7.11.2.2.5
Parent bin: Coenzyme metabolism > iron-sulfur cluster assembly machinery > mitochondrial ISC system > transfer phase
